Organism: Oryza sativa Japonica Group

Receptors in cell-cell communication lists:
1. BC1 (Transcription factor BC1): listed by PlantPhoneDB; from orthologs
2. C7J409: listed by PlantPhoneDB; from orthologs
3. CESA4 (Cellulose synthase A catalytic subunit 4 [UDP-forming]): listed by PlantPhoneDB; from orthologs
4. CESA7 (Cellulose synthase A catalytic subunit 7 [UDP-forming]): listed by PlantPhoneDB; from orthologs
5. CESA9 (Cellulose synthase A catalytic subunit 9 [UDP-forming]): listed by PlantPhoneDB; from orthologs
6. Os01g0364100: listed by PlantPhoneDB; from orthologs
7. Os02g0111600: listed by PlantPhoneDB; from orthologs
8. Os04g0685300: listed by PlantPhoneDB; from orthologs
9. Os06g0170100: listed by PlantPhoneDB; from orthologs
10. Os06g0705200: listed by PlantPhoneDB; from orthologs
11. Q0J111: listed by PlantPhoneDB; from orthologs
12. Q5VSC1: listed by PlantPhoneDB; from orthologs
13. Q5Z8A9: listed by PlantPhoneDB; from orthologs
14. Q5Z8U0: listed by PlantPhoneDB; from orthologs
15. Q6K1S9: listed by PlantPhoneDB; from orthologs
16. Q6K4J3: listed by PlantPhoneDB; from orthologs
17. Q6Z8Y6: listed by PlantPhoneDB; from orthologs
18. Q7XKV8: listed by PlantPhoneDB; from orthologs

Ligand: Q6ET42